Pathway: Peptidoglycan biosynthesis - Streptomyces pratensis
KEGG pathway sfa00550
Organism: Streptomyces pratensis (Prokaryotes > Bacteria > Actinomycetota > Streptomyces)
The steps and any description are KEGG's general ones. This genome's genes are matched to them by orthology.
Class: Metabolism > Glycan biosynthesis and metabolism

[Reactions]
- UDP-N-acetyl-alpha-D-glucosamine => UDP-N-acetyl-3-(1-carboxyvinyl)-D-glucosamine. Phosphoenolpyruvate + UDP-N-acetyl-alpha-D-glucosamine <=> UDP-N-acetyl-3-(1-carboxyvinyl)-D-glucosamine + Orthophosphate (R00660, EC 2.5.1.7). Catalysed by UDP-N-acetylglucosamine 1-carboxyvinyltransferase: Sfla_1254, Sfla_3945.
- UDP-N-acetyl-3-(1-carboxyvinyl)-D-glucosamine => UDP-N-acetylmuramate. UDP-N-acetylmuramate + NAD+ <=> UDP-N-acetyl-3-(1-carboxyvinyl)-D-glucosamine + NADH + H+ (R03191, EC 1.3.1.98). Catalysed by UDP-N-acetylmuramate dehydrogenase: Sfla_2544.
- UDP-N-acetylmuramate => UDP-N-acetylmuramoyl-L-alanine. ATP + UDP-N-acetylmuramate + L-Alanine <=> ADP + Orthophosphate + UDP-N-acetylmuramoyl-L-alanine (R03193, EC 6.3.2.8). Catalysed by UDP-N-acetylmuramate--alanine ligase: Sfla_1194.
- UDP-N-acetylmuramoyl-L-alanine => UDP-N-acetylmuramoyl-L-alanyl-D-glutamate. ATP + UDP-N-acetylmuramoyl-L-alanine + D-Glutamate <=> ADP + Orthophosphate + UDP-N-acetylmuramoyl-L-alanyl-D-glutamate (R02783, EC 6.3.2.9). Catalysed by UDP-N-acetylmuramoylalanine--D-glutamate ligase: Sfla_4734.
- UDP-N-acetylmuramoyl-L-alanyl-gamma-D-glutamyl-L-lysine + D-Alanyl-D-alanine => UDPMurNAc(oyl-L-Ala-D-gamma-Glu-L-Lys-D-Ala-D-Ala). ATP + UDP-N-acetylmuramoyl-L-alanyl-gamma-D-glutamyl-L-lysine + D-Alanyl-D-alanine <=> ADP + Orthophosphate + UDPMurNAc(oyl-L-Ala-D-gamma-Glu-L-Lys-D-Ala-D-Ala) (R04573, EC 6.3.2.10). Catalysed by UDP-N-acetylmuramoyl-tripeptide--D-alanyl-D-alanine ligase: Sfla_4732.
- UDPMurNAc(oyl-L-Ala-D-gamma-Glu-L-Lys-D-Ala-D-Ala) + di-trans,poly-cis-Undecaprenyl phosphate => MurAc(oyl-L-Ala-D-gamma-Glu-L-Lys-D-Ala-D-Ala)-diphospho-undecaprenol. UDPMurNAc(oyl-L-Ala-D-gamma-Glu-L-Lys-D-Ala-D-Ala) + di-trans,poly-cis-Undecaprenyl phosphate <=> UMP + MurAc(oyl-L-Ala-D-gamma-Glu-L-Lys-D-Ala-D-Ala)-diphospho-undecaprenol (R05629, EC 2.7.8.13). Catalysed by phospho-N-acetylmuramoyl-pentapeptide-transferase: Sfla_4733.
- MurAc(oyl-L-Ala-D-gamma-Glu-L-Lys-D-Ala-D-Ala)-diphospho-undecaprenol => Undecaprenyl-diphospho-N-acetylmuramoyl-(N-acetylglucosamine)-L-alanyl-gamma-D-glutamyl-L-lysyl-D-alanyl-D-alanine. MurAc(oyl-L-Ala-D-gamma-Glu-L-Lys-D-Ala-D-Ala)-diphospho-undecaprenol + UDP-N-acetyl-alpha-D-glucosamine <=> Undecaprenyl-diphospho-N-acetylmuramoyl-(N-acetylglucosamine)-L-alanyl-gamma-D-glutamyl-L-lysyl-D-alanyl-D-alanine + UDP (R05662, EC 2.4.1.227). Catalysed by UDP-N-acetylglucosamine--N-acetylmuramyl-(pentapeptide) pyrophosphoryl-undecaprenol N-acetylglucosamine transferase: Sfla_4736.
- Undecaprenyl-diphospho-N-acetylmuramoyl-(N-acetylglucosamine)-L-alanyl-gamma-D-glutamyl-L-lysyl-D-alanyl-D-alanine => Undecaprenyl-diphospho-N-acetylmuramoyl-(N-acetylglucosamine)-L-alanyl-D-isoglutaminyl-L-lysyl-D-alanyl-D-alanine. ATP + Undecaprenyl-diphospho-N-acetylmuramoyl-(N-acetylglucosamine)-L-alanyl-gamma-D-glutamyl-L-lysyl-D-alanyl-D-alanine + Ammonia <=> ADP + Orthophosphate + Undecaprenyl-diphospho-N-acetylmuramoyl-(N-acetylglucosamine)-L-alanyl-D-isoglutaminyl-L-lysyl-D-alanyl-D-alanine (R05030, EC 6.3.5.13). Catalysed by lipid II isoglutaminyl synthase (glutamine-hydrolysing): Sfla_5627; lipid II isoglutaminyl synthase (glutamine-hydrolysing): Sfla_5628.
- UDP-N-acetylmuramoyl-L-alanyl-D-glutamate => UDP-N-acetylmuramoyl-L-alanyl-gamma-D-glutamyl-meso-2,6-diaminopimelate. ATP + UDP-N-acetylmuramoyl-L-alanyl-D-glutamate + meso-2,6-Diaminoheptanedioate <=> ADP + Orthophosphate + UDP-N-acetylmuramoyl-L-alanyl-gamma-D-glutamyl-meso-2,6-diaminopimelate (R02788, EC 6.3.2.13). Catalysed by UDP-N-acetylmuramoyl-L-alanyl-D-glutamate--2,6-diaminopimelate ligase: Sfla_4731, Sfla_0466.
- UDP-N-acetylmuramoyl-L-alanyl-gamma-D-glutamyl-meso-2,6-diaminopimelate + D-Alanyl-D-alanine => UDP-N-acetylmuramoyl-L-alanyl-D-glutamyl-6-carboxy-L-lysyl-D-alanyl-D-alanine. ATP + UDP-N-acetylmuramoyl-L-alanyl-gamma-D-glutamyl-meso-2,6-diaminopimelate + D-Alanyl-D-alanine <=> ADP + Orthophosphate + UDP-N-acetylmuramoyl-L-alanyl-D-glutamyl-6-carboxy-L-lysyl-D-alanyl-D-alanine (R04617, EC 6.3.2.10). Catalysed by UDP-N-acetylmuramoyl-tripeptide--D-alanyl-D-alanine ligase: Sfla_4732.
- UDP-N-acetylmuramoyl-L-alanyl-D-glutamyl-6-carboxy-L-lysyl-D-alanyl-D-alanine + di-trans,poly-cis-Undecaprenyl phosphate => Undecaprenyl-diphospho-N-acetylmuramoyl-L-alanyl-D-glutamyl-meso-2,6-diaminopimeloyl-D-alanyl-D-alanine. UDP-N-acetylmuramoyl-L-alanyl-D-glutamyl-6-carboxy-L-lysyl-D-alanyl-D-alanine + di-trans,poly-cis-Undecaprenyl phosphate <=> UMP + Undecaprenyl-diphospho-N-acetylmuramoyl-L-alanyl-D-glutamyl-meso-2,6-diaminopimeloyl-D-alanyl-D-alanine (R05630, EC 2.7.8.13). Catalysed by phospho-N-acetylmuramoyl-pentapeptide-transferase: Sfla_4733.
- Undecaprenyl-diphospho-N-acetylmuramoyl-L-alanyl-D-glutamyl-meso-2,6-diaminopimeloyl-D-alanyl-D-alanine => Undecaprenyl-diphospho-N-acetylmuramoyl-(N-acetylglucosamine)-L-alanyl-D-glutamyl-meso-2,6-diaminopimeloyl-D-alanyl-D-alanine. Undecaprenyl-diphospho-N-acetylmuramoyl-L-alanyl-D-glutamyl-meso-2,6-diaminopimeloyl-D-alanyl-D-alanine + UDP-N-acetyl-alpha-D-glucosamine <=> Undecaprenyl-diphospho-N-acetylmuramoyl-(N-acetylglucosamine)-L-alanyl-D-glutamyl-meso-2,6-diaminopimeloyl-D-alanyl-D-alanine + UDP (R05032, EC 2.4.1.227). Catalysed by UDP-N-acetylglucosamine--N-acetylmuramyl-(pentapeptide) pyrophosphoryl-undecaprenol N-acetylglucosamine transferase: Sfla_4736.
- UDP-N-acetyl-3-(1-carboxyvinyl)-D-glucosamine => UDP-N-acetylmuramate. UDP-N-acetylmuramate + NADP+ <=> UDP-N-acetyl-3-(1-carboxyvinyl)-D-glucosamine + NADPH + H+ (R03192, EC 1.3.1.98). Catalysed by UDP-N-acetylmuramate dehydrogenase: Sfla_2544.
- D-Alanine <=> D-Alanyl-D-alanine. ATP + 2 D-Alanine <=> ADP + Orthophosphate + D-Alanyl-D-alanine (R01150, EC 6.3.2.4). Catalysed by D-alanine-D-alanine ligase: Sfla_1741.
- trans,trans-Farnesyl diphosphate => di-trans,poly-cis-Undecaprenyl diphosphate. trans,trans-Farnesyl diphosphate + 8 Isopentenyl diphosphate <=> di-trans,poly-cis-Undecaprenyl diphosphate + 8 Diphosphate (R06447, EC 2.5.1.31). Catalysed by undecaprenyl diphosphate synthase: Sfla_4352.
- di-trans,poly-cis-Undecaprenyl diphosphate => di-trans,poly-cis-Undecaprenyl phosphate. di-trans,poly-cis-Undecaprenyl diphosphate + H2O <=> di-trans,poly-cis-Undecaprenyl phosphate + Orthophosphate (R05627, EC 3.6.1.27). Catalysed by undecaprenyl-diphosphatase: Sfla_5527; undecaprenyl-diphosphatase: Sfla_2913.

[Other genes on the map]
- Sfla_2228: Peptidoglycan glycosyltransferase [K05366; EC 2.4.99.28, 3.4.16.4]
- Sfla_4275: penicillin-binding protein 2 [K05515; EC 3.4.16.4]
- Sfla_4730: Peptidoglycan glycosyltransferase [K03587; EC 3.4.16.4]
- Sfla_3620: penicillin-binding protein transpeptidase [K05364]
- Sfla_1988: Peptidoglycan glycosyltransferase [K05364]
- Sfla_3202: penicillin-binding protein transpeptidase [K05364]
- Sfla_4938: penicillin-binding protein transpeptidase [K05364]
- Sfla_2399: peptidase S11 D-alanyl-D-alanine carboxypeptidase 1 [K07258; EC 3.4.16.4]
- Sfla_3242: peptidase S11 D-alanyl-D-alanine carboxypeptidase 1 [K07258; EC 3.4.16.4]
- Sfla_3644: peptidase S11 D-alanyl-D-alanine carboxypeptidase 1 [K07258; EC 3.4.16.4]
- Sfla_3461: D-alanyl-D-alanine carboxypeptidase/D-alanyl-D-alanine-endopeptidase [K07259; EC 3.4.16.4, 3.4.21.-]
